# Photosynthesis > calvin cycle > ribulose-1,5-bisphosphat carboxylase/oxygenase (RuBisCo) activity > RuBisCo regulation > ATP-dependent activase (RCA)

Organism: Erigeron canadensis
Source: MapMan bin assignment (PLAZA 5.0)

Genes assigned to this bin (2):
- ECA232G4132
- ECA238G4726

Identifier: 1.2.1.3.2
Parent bin: Photosynthesis > calvin cycle > ribulose-1,5-bisphosphat carboxylase/oxygenase (RuBisCo) activity > RuBisCo regulation
